Organism: Lolium perenne
Source: MapMan bin assignment (PLAZA 5.0)

Genes assigned to this bin (2):
- V3.Lp_chr3_0G17322
- V3.Lp_chr5_0G4766

MapMan bin: Protein biosynthesis > aminoacyl-tRNA synthetase activities > tryptophan-tRNA ligase
Identifier: 17.2.20
Parent bin: Protein biosynthesis > aminoacyl-tRNA synthetase activities
